# Citrate cycle (TCA cycle) - Lactococcus petauri
KEGG pathway lpet00020
Organism: Lactococcus petauri (Prokaryotes > Bacteria > Bacilli > Lactococcus)
Genes are placed on KEGG's reference pathway by orthology. The organism may not use every step.
Only part of this genome's gene assignments is listed here.
Class: Metabolism > Carbohydrate metabolism

Pyruvate oxidation, pyruvate => acetyl-CoA (module M00307, complete in this genome):
1) Pyruvate + Thiamin diphosphate => 2-(alpha-Hydroxyethyl)thiamine diphosphate. Pyruvate + Thiamin diphosphate <=> 2-(alpha-Hydroxyethyl)thiamine diphosphate + CO2 (R00014, EC 1.2.4.1). Catalysed by pyruvate dehydrogenase E1 component subunit alpha: pdhA (lgb_00029); pyruvate dehydrogenase E1 component subunit beta: pdhB (lgb_00028).
2) 2-(alpha-Hydroxyethyl)thiamine diphosphate + Enzyme N6-(lipoyl)lysine <=> [Dihydrolipoyllysine-residue acetyltransferase] S-acetyldihydrolipoyllysine + Thiamin diphosphate (R03270, EC 1.2.4.1). Catalysed by pyruvate dehydrogenase E1 component subunit alpha: pdhA; pyruvate dehydrogenase E1 component subunit beta: pdhB.
3) [Dihydrolipoyllysine-residue acetyltransferase] S-acetyldihydrolipoyllysine <=> Acetyl-CoA + Enzyme N6-(dihydrolipoyl)lysine. Acetyl-CoA + Enzyme N6-(dihydrolipoyl)lysine <=> CoA + [Dihydrolipoyllysine-residue acetyltransferase] S-acetyldihydrolipoyllysine (R02569, EC 2.3.1.12). Catalysed by pyruvate dehydrogenase E2 component (dihydrolipoyllysine-residue acetyltransferase): pdhC (lgb_00027).
  Alternative to steps 1-3: Pyruvate => Acetyl-CoA. Pyruvate + CoA + NAD+ <=> Acetyl-CoA + CO2 + NADH + H+ (R00209, EC 1.2.1.104). Catalysed by pyruvate dehydrogenase E1 component subunit alpha: pdhA; pyruvate dehydrogenase E1 component subunit beta: pdhB; dihydrolipoyl dehydrogenase: pdhD (lgb_00026); pyruvate dehydrogenase E2 component (dihydrolipoyllysine-residue acetyltransferase): pdhC. Alternatively: 2 Reduced ferredoxin + Acetyl-CoA + CO2 + 2 H+ <=> 2 Oxidized ferredoxin + Pyruvate + CoA (R01196, EC 1.2.7.1). Catalysed by pyruvate-ferredoxin/flavodoxin oxidoreductase: lgb_00309. Alternatively: Pyruvate + CoA + Oxidized flavodoxin <=> Acetyl-CoA + CO2 + Reduced flavodoxin (R10866, EC 1.2.8.1). Catalysed by pyruvate-ferredoxin/flavodoxin oxidoreductase: lgb_00309.
4) Enzyme N6-(dihydrolipoyl)lysine <=> Enzyme N6-(lipoyl)lysine. Enzyme N6-(dihydrolipoyl)lysine + NAD+ <=> Enzyme N6-(lipoyl)lysine + NADH + H+ (R07618, EC 1.8.1.4). Catalysed by dihydrolipoyl dehydrogenase: pdhD.

Further reactions:
  Pyruvate => Oxaloacetate. ATP + Pyruvate + HCO3- <=> ADP + Orthophosphate + Oxaloacetate (R00344, EC 6.4.1.1). Catalysed by pyruvate carboxylase: pycA (lgb_00366).

Modules complete in this genome:
  Pyruvate oxidation, pyruvate => acetyl-CoA (M00307)
